Organism: Rattus norvegicus

Ligands in cell-cell communication lists:
1. Il15 (Interleukin-15): listed by ConnectomeDB2025; inferred from the human pair; PMID 15265897

Receptor: Il15ra